Pathway: map04900 - Adelges cooleyi (spruce gall adelgid)
KEGG pathway acoo04900
Organism: Adelges cooleyi (spruce gall adelgid) (Eukaryotes > Animals > Insects > other Insecta)
Derived from the reference map by orthology, which does not show that the pathway is active here.

[Genes]
- 126838207: sepiapterin reductase-like [K00072; EC 1.1.1.153]
- Dhpr (126845382): dihydropteridine reductase [K00357; EC 1.5.1.34]
- ple (126833176): tyrosine 3-monooxygenase isoform X1 [K00501; EC 1.14.16.2]
- Pi3K92E (126840889): phosphatidylinositol 4,5-bisphosphate 3-kinase catalytic subunit delta isoform [K00922; EC 2.7.1.153]
- 126835643: gastric triacylglycerol lipase-like [K01052; EC 3.1.1.13]
- 126839911: lipase 3-like [K01052; EC 3.1.1.13]
- 126846510: neuroendocrine convertase 1-like [K01359; EC 3.4.21.93]
- 126846575: neuroendocrine convertase 1-like isoform X1 [K01359; EC 3.4.21.93]
- Pu (126844246): GTP cyclohydrolase 1 isoform X1 [K01495; EC 3.5.4.16]
- 126844922: aromatic-L-amino-acid decarboxylase-like [K01593; EC 4.1.1.28, 4.1.1.105]
- 126847893: aromatic-L-amino-acid decarboxylase-like [K01593; EC 4.1.1.28, 4.1.1.105]
- purple (126835529): 6-pyruvoyl tetrahydrobiopterin synthase isoform X1 [K01737; EC 4.2.3.12, 4.1.2.50]
- 126838240: phosphatidylinositol 3-kinase regulatory subunit gamma isoform X1 [K02649]
- 126834155: glycogen synthase kinase-3-like isoform X1 [K03083; EC 2.7.11.26]
- 126837068: heat shock protein 68-like [K03283]
- 126837400: heat shock protein 68-like [K03283]
- 126837497: heat shock protein 68-like [K03283]
- 126838386: heat shock protein 68-like [K03283]
- 126838670: heat shock protein 70 B2-like [K03283]
- 126839900: heat shock protein 68-like [K03283]
- 126843976: heat shock protein 68-like [K03283]
- 126845942: heat shock protein 70 A1-like [K03283]
- 126846353: heat shock 70 kDa protein cognate 4 [K03283]
- 126846729: heat shock protein 68-like isoform X1 [K03283]
- 126847250: heat shock 70 kDa protein cognate 4-like [K03283]
- 126835338: heat shock protein 83-like [K04079]
- 126844950: heat shock protein 83-like [K04079]
- 126842908: adrenergic receptor alpha-1A [K04135]
- Dop2R (126840869): dopamine receptor D2 [K04145]
- TkR86C (126838121): tachykinin-like peptides receptor 86C isoform X1 [K04224]
- 126838730: growth hormone secretagogue receptor [K04284]
- Dsor1 (126837924): dual specificity mitogen-activated protein kinase kinase dSOR1 isoform X1 [K04368; EC 2.7.12.2]
- 126833651: mitogen-activated protein kinase 1-like [K04371; EC 2.7.11.24]
- 126844068: mitogen-activated protein kinase 1-like [K04371; EC 2.7.11.24]
- 126843371: tyrosine-protein kinase hopscotch-like [K04447; EC 2.7.10.2]
- Jra (126840342): transcription factor AP-1 [K04448]
- Akt (126846323): RAC serine/threonine-protein kinase [K04456; EC 2.7.11.1]
- nej (126840264): histone acetyltransferase p300 [K04498; EC 2.3.1.48]
- Galphao (126845667): guanine nucleotide-binding protein G(o) subunit alpha [K04534]
- Gbeta13F (126839879): guanine nucleotide-binding protein G(I)/G(S)/G(T) subunit beta-1 [K04536]
- 126837337: guanine nucleotide-binding protein subunit beta-5a-like [K04539]
- Gbeta5 (126840496): guanine nucleotide-binding protein subunit beta-5a isoform X1 [K04539]
- 126844573: guanine nucleotide-binding protein subunit beta-5b-like [K04539]
- Ggamma30A (126841111): guanine nucleotide-binding protein G(I)/G(S)/G(O) subunit gamma-13 [K04547]
- Galphai (126836329): guanine nucleotide-binding protein G(i) subunit alpha [K04630]
- Galphas (126844343): guanine nucleotide-binding protein G(s) subunit alpha [K04632]
- Galphaq (126834258): guanine nucleotide-binding protein G(q) subunit alpha isoform X1 [K04634]
- sax (126836424): activin receptor type-1 [K04675; EC 2.7.11.30]
- 126841109: suppressor of cytokine signaling 2 [K04695]
- Ca-alpha1D (126837101): voltage-dependent calcium channel L type alpha-1D [K04851]
- Ca-alpha1T (126835469): voltage-dependent calcium channel T type alpha-1G [K04854]
- slo (126839040): potassium large conductance calcium-activated channel subfamily M alpha member 1 [K04936]
- trp (126841713): transient receptor potential cation channel subfamily C member 4 [K04967]
- 126839017: gamma-aminobutyric acid receptor subunit beta-like isoform X1 [K05181]
- 126839018: gamma-aminobutyric acid receptor subunit beta-like isoform X1 [K05181]
- 126834454: glutamate receptor 3 [K05199]
- 126838090: glutamate receptor ionotropic, NMDA 1 [K05208]
- Nmdar2 (126847402): glutamate receptor ionotropic, NMDA 2B [K05210]
- 126843006: glutamate receptor ionotropic, NMDA 3A [K05213]
- Plc21C (126836260): 1-phosphatidylinositol 4,5-bisphosphate phosphodiesterase classes I and II [K05858; EC 3.1.4.11]
- norpA (126846137): 1-phosphatidylinositol 4,5-bisphosphate phosphodiesterase [K05858; EC 3.1.4.11]
- CrebB (126837756): cyclic AMP-responsive element-binding protein 1 [K05870]
- HDAC1 (126840695): histone deacetylase HDAC1 [K06067; EC 3.5.1.98]
- 126847348: sterol regulatory element-binding protein 2-like [K07197]
- Tor (126834734): serine/threonine-protein kinase mTOR [K07203; EC 2.7.11.1]
- 126833761: tubulin beta chain-like [K07375]
- 126837145: tubulin beta chain-like [K07375]
- 126841346: tubulin beta chain-like [K07375]
- 126846885: tubulin beta chain-like [K07375]
- 126847410: tubulin beta-1 chain [K07375]
- rut (126837253): Ca(2+)/calmodulin-responsive adenylate cyclase isoform X1 [K08041; EC 4.6.1.1]
- Adcy2 (126846651): adenylate cyclase type 2 isoform X1 [K08042; EC 4.6.1.1]
- Ac3 (126844952): adenylate cyclase type 3 [K08043; EC 4.6.1.1]
- 126846110: adenylate cyclase type 5 isoform X1 [K08045; EC 4.6.1.1]
- Adcy8 (126842289): adenylyl cyclase 78C isoform X1 [K08048; EC 4.6.1.1]
- kar (126838651): monocarboxylate transporter 10 [K08187]
- usp (126839610): retinoid X receptor alpha [K08524]
- 126844231: nuclear receptor subfamily 4 group A member 2 [K08558]
- 126841891: cyclic AMP-responsive element-binding protein 3 [K09048]
- 126841259: GATA-binding protein 4 [K09183]
- 126833348: homeobox protein Nkx-2.1 [K09342]
- Lim3 (126836511): LIM homeobox protein 3/4 [K09374]
- 126833935: signal transducer and activator of transcription 5B-like isoform X1 [K11224]
- 126834542: estradiol 17-beta-dehydrogenase 8 [K13370; EC 1.1.1.62, 1.1.1.239]
- Duox (126833243): dual oxidase [K13411; EC 1.6.3.1, 1.11.1.-]
- 126840540: activin receptor type-2B-like [K13596; EC 2.7.11.30]
- MED1 (126845138): mediator of RNA polymerase II transcription subunit 1 [K15144]
- 126840819: chaoptin-like [K17256]
- 126842598: GATA-binding protein 2 [K17894]
- 126835257: inhibin beta B chain [K22687]
- 126839874: mothers against decapentaplegic homolog 3 [K23605]
